Tetrahydrofolate interconversion in Achromobacter insuavis

Class: One-carbon metabolism. Proteins placed by automatic annotation (unreviewed entries).

Member: glycine hydroxymethyltransferase (EC 2.1.2.1). Genes: glyA (LMG26845_02034, A0A6J4ZTJ2)
  (6R)-5,10-methylene-5,6,7,8-tetrahydrofolate + glycine + H2O = (6S)-5,6,7,8-tetrahydrofolate + L-serine [RHEA:15481]
Member: methylenetetrahydrofolate reductase (NADH) (EC 1.5.1.54); methylenetetrahydrofolate reductase [NAD(P)H] (EC 1.5.1.20). Genes: metF (LMG26845_01776, A0A6J4ZPR3)
  (6S)-5-methyl-5,6,7,8-tetrahydrofolate + NAD(+) = (6R)-5,10-methylene-5,6,7,8-tetrahydrofolate + NADH + H(+) [RHEA:19821]
Member: methylenetetrahydrofolate dehydrogenase (NADP(+)) (EC 1.5.1.5); methenyltetrahydrofolate cyclohydrolase (EC 3.5.4.9). Genes: folD (LMG26845_04576, A0A6J5B177)
  (6R)-5,10-methylene-5,6,7,8-tetrahydrofolate + NADP(+) = (6R)-5,10-methenyltetrahydrofolate + NADPH [RHEA:22812]
  (6R)-5,10-methenyltetrahydrofolate + H2O = (6R)-10-formyltetrahydrofolate + H(+) [RHEA:23700]
Other members. Genes: LMG26845_02661 (A0A6J5A0M2)
